Carbohydrate-active enzymes of one genome, by CAZy family (locus or protein name [GenBank protein]).
Glycoside Hydrolases (GH) in 47 proteins; GlycosylTransferases (GT) in 47 proteins; Carbohydrate Esterases (CE) in 5 proteins; Carbohydrate-Binding Modules (CBM) in 8 proteins

GH1
  BHT24_15985 [ARD54397.1]
  BHT24_14995 [ARD54389.1]
GH2
  BHT24_02280 (LacZ) [ARD50208.1]
  BHT24_08765 [ARD51394.1]
  BHT24_16865 [ARD52853.1]
GH3
  BHT24_12155 [ARD51998.1]
  BHT24_06180 [ARD50919.1]
GH4
  BHT24_22795 [ARD53929.1]
  BHT24_20265 [ARD53479.1]
  BHT24_09385 [ARD51508.1]
GH8
  BHT24_19470 [ARD53333.1]
GH13
  BHT24_10775 [ARD51761.1]
  BHT24_23630 [ARD54084.1]
  BHT24_19715 [ARD53377.1]
  BHT24_07190 [ARD51102.1]
GH19
  BHT24_10305 [ARD51676.1]
  BHT24_22270 [ARD53830.1]
GH23
  BHT24_06510 (EmtA) [ARD50981.1]
  BHT24_24615 [ARD54470.1]
  BHT24_14260 [ARD52391.1]
  BHT24_01855 [ARD50130.1]
  BHT24_16295 [ARD52750.1]
GH23+CBM50+CBM50
  BHT24_01070 [ARD49987.1]
GH24
  BHT24_08470 [ARD51340.1]
  BHT24_10265 [ARD54346.1]
GH31
  BHT24_20115 [ARD53454.1]
GH37
  BHT24_06530 [ARD50985.1]
  BHT24_19405 [ARD53322.1]
GH38
  BHT24_04145 [ARD50550.1]
GH63
  BHT24_16885 [ARD52857.1]
GH65
  BHT24_07225 [ARD51109.1]
GH73
  BHT24_06050 [ARD50893.1]
GH77
  BHT24_18725 [ARD53194.1]
GH102
  BHT24_15500 [ARD52608.1]
GH103
  BHT24_14920 [ARD52498.1]
GH186
  BHT24_05885 (MdoG) [ARD50861.1]
  BHT24_07630 (MdoD) [ARD51184.1]
GHnc
  BHT24_25235 [ARD54634.1]
  BHT24_19710 [ARD53376.1]
  BHT24_25550 [ARD54640.1]
  BHT24_11180 [ARD51826.1]
  BHT24_06130 [ARD50909.1]
GT2
  BHT24_19960 [ARD53425.1]
  BHT24_11785 [ARD51930.1]
  BHT24_12795 [ARD52120.1]
  BHT24_11805 [ARD51934.1]
  BHT24_17020 [ARD52879.1]
  BHT24_02360 [ARD50222.1]
  BHT24_05735 [ARD50836.1]
  BHT24_11685 [ARD54362.1]
  BHT24_05890 [ARD54312.1]
  BHT24_19925 [ARD53418.1]
  BHT24_11680 [ARD51911.1]
GT2+GT2
  BHT24_16990 [ARD52874.1]
GT2+GT25
  BHT24_01240 [ARD50019.1]
GT4
  BHT24_11670 [ARD51909.1]
  BHT24_19990 [ARD53431.1]
  BHT24_11760 [ARD51925.1]
  BHT24_11675 [ARD51910.1]
  BHT24_11730 [ARD51919.1]
GT5
  BHT24_18800 [ARD53207.1]
GT8
  BHT24_19980 [ARD53429.1]
  BHT24_19965 [ARD53426.1]
  BHT24_19975 [ARD53428.1]
GT9
  BHT24_19950 [ARD53423.1]
  BHT24_19995 [ARD53432.1]
  BHT24_19945 [ARD53422.1]
GT19
  BHT24_00920 [ARD49963.1]
GT20
  BHT24_10615 [ARD51732.1]
GT26
  BHT24_20820 [ARD53578.1]
GT28
  BHT24_00465 [ARD49875.1]
GT30
  BHT24_20000 [ARD53433.1]
GT35
  BHT24_18730 [ARD53195.1]
  BHT24_18795 [ARD53206.1]
GT51
  BHT24_14065 [ARD52353.1]
  BHT24_17675 [ARD52998.1]
  BHT24_18610 [ARD53172.1]
  BHT24_00760 [ARD49931.1]
GT56
  BHT24_20810 [ARD53576.1]
GT83
  BHT24_12810 [ARD52123.1]
GT107+GT107
  BHT24_17050 [ARD52885.1]
GT119
  BHT24_03660 [ARD50466.1]
  BHT24_00460 [ARD49874.1]
GT120
  BHT24_20815 [ARD53577.1]
GT121
  BHT24_19955 [ARD53424.1]
GT131
  BHT24_11690 (fragment) [ARD51912.1]
GTnc
  BHT24_11795 [ARD51932.1]
  BHT24_17015 [ARD54408.1]
CE4+GH153
  BHT24_05740 (PgaB) [ARD50837.1]
CE8
  BHT24_04375 [ARD50585.1]
CE9
  BHT24_17295 [ARD52928.1]
  BHT24_03850 [ARD50497.1]
CE11
  BHT24_00495 [ARD49881.1]
CBM5+CBM5+CBM5+CBM5+CBM5+GH18
  BHT24_18315 [ARD53114.1]
CBM34+GH13
  BHT24_02565 [ARD50259.1]
CBM48+GH13
  BHT24_18810 [ARD53209.1]
  BHT24_18815 [ARD53210.1]
CBM50
  BHT24_14740 [ARD52468.1]
  BHT24_15130 (NlpD) [ARD52536.1]
  BHT24_10070 [ARD51637.1]

Together, these records describe Escherichia coli FAM21845.